Protein homeostasis > autophagy > nucleation complexes > auxiliary ATG6-stability component TRAF1
Malus domestica, MapMan bin assignment (PLAZA 5.0)

Identifier: 19.3.2.3
Parent bin: Protein homeostasis > autophagy > nucleation complexes

Genes assigned to this bin (2):
- MD16G1211000
- MD13G1209100
